DTTP biosynthesis in Chryseobacterium carnipullorum

Class: Pyrimidine metabolism. Proteins placed by automatic annotation (unreviewed entries).

Member: thymidylate synthase (EC 2.1.1.45). Genes: thyA (EG346_13140, A0A1M7FT78)
  dUMP + (6R)-5,10-methylene-5,6,7,8-tetrahydrofolate = 7,8-dihydrofolate + dTMP [RHEA:12104]
